N(7)-methylguanine-tRNA biosynthesis in Petrimonas mucosa

Class: tRNA modification. Proteins placed by automatic annotation (unreviewed entries).

Member: tRNA (guanine(46)-N(7))-methyltransferase (EC 2.1.1.33). Genes: trmB (ING2E5A_2395, A0A1G4G9J2)
  guanosine(46) in tRNA + S-adenosyl-L-methionine = N(7)-methylguanosine(46) in tRNA + S-adenosyl-L-homocysteine [RHEA:42708]
